# Amino sugar and nucleotide sugar metabolism - Weissella paramesenteroides
KEGG pathway wpa00520
Organism: Weissella paramesenteroides (Prokaryotes > Bacteria > Bacilli > Weissella)
Derived from the reference map by orthology, which does not show that the pathway is active here.
Class: Metabolism > Glycan biosynthesis and metabolism

[UDP-MurNAc biosynthesis, Fru-6P => UDP-MurNAc (module M00995, complete in this genome)]
Step 1: D-Fructose 6-phosphate => D-Glucosamine 6-phosphate. L-Glutamine + D-Fructose 6-phosphate <=> L-Glutamate + D-Glucosamine 6-phosphate (R00768, EC 2.6.1.16). Catalysed by glutamine---fructose-6-phosphate transaminase (isomerizing): glmS (CO680_04435).
Step 2: D-Glucosamine 6-phosphate <=> alpha-D-Glucosamine 1-phosphate. alpha-D-Glucosamine 1-phosphate <=> D-Glucosamine 6-phosphate (R02060, EC 5.4.2.10). Catalysed by phosphoglucosamine mutase: CO680_05820.
Step 3: alpha-D-Glucosamine 1-phosphate => N-Acetyl-alpha-D-glucosamine 1-phosphate. Acetyl-CoA + alpha-D-Glucosamine 1-phosphate <=> CoA + N-Acetyl-alpha-D-glucosamine 1-phosphate (R05332, EC 2.3.1.157). Catalysed by bifunctional UDP-N-acetylglucosamine pyrophosphorylase / glucosamine-1-phosphate N-acetyltransferase: glmU (CO680_06940).
Step 4: N-Acetyl-alpha-D-glucosamine 1-phosphate => UDP-N-acetyl-alpha-D-glucosamine. UTP + N-Acetyl-alpha-D-glucosamine 1-phosphate <=> Diphosphate + UDP-N-acetyl-alpha-D-glucosamine (R00416, EC 2.7.7.23). Catalysed by bifunctional UDP-N-acetylglucosamine pyrophosphorylase / glucosamine-1-phosphate N-acetyltransferase: glmU.
Step 5: UDP-N-acetyl-alpha-D-glucosamine => UDP-N-acetyl-3-(1-carboxyvinyl)-D-glucosamine. Phosphoenolpyruvate + UDP-N-acetyl-alpha-D-glucosamine <=> UDP-N-acetyl-3-(1-carboxyvinyl)-D-glucosamine + Orthophosphate (R00660, EC 2.5.1.7). Catalysed by UDP-N-acetylglucosamine 1-carboxyvinyltransferase: CO680_06770.
Step 6: UDP-N-acetyl-3-(1-carboxyvinyl)-D-glucosamine => UDP-N-acetylmuramate. UDP-N-acetylmuramate + NAD+ <=> UDP-N-acetyl-3-(1-carboxyvinyl)-D-glucosamine + NADH + H+ (R03191, EC 1.3.1.98). Catalysed by UDP-N-acetylmuramate dehydrogenase: CO680_05840. Alternatively: UDP-N-acetylmuramate + NADP+ <=> UDP-N-acetyl-3-(1-carboxyvinyl)-D-glucosamine + NADPH + H+ (R03192, EC 1.3.1.98). Catalysed by UDP-N-acetylmuramate dehydrogenase: CO680_05840.

[UDP-Glc biosynthesis, Glc => UDP-Glc (module M00549, complete in this genome)]
Step 1: alpha-D-Glucose => alpha-D-Glucose 6-phosphate. ATP + alpha-D-Glucose <=> ADP + alpha-D-Glucose 6-phosphate (R01786, EC 2.7.1.2). Catalysed by glucokinase: CO680_00965.
Step 2: alpha-D-Glucose 6-phosphate <=> D-Glucose 1-phosphate. D-Glucose 1-phosphate <=> alpha-D-Glucose 6-phosphate (R00959, EC 5.4.2.2). Catalysed by phosphoglucomutase: CO680_05265.
Step 3: D-Glucose 1-phosphate <=> UDP-glucose. UTP + D-Glucose 1-phosphate <=> Diphosphate + UDP-glucose (R00289, EC 2.7.7.9). Catalysed by UTP--glucose-1-phosphate uridylyltransferase: galU (CO680_05980).

[UDP-Gal biosynthesis, Gal => UDP-Gal (module M00554, complete in this genome)]
Step 1: alpha-D-Galactose => alpha-D-Galactose 1-phosphate. ATP + alpha-D-Galactose <=> ADP + alpha-D-Galactose 1-phosphate (R01092, EC 2.7.1.6). Catalysed by galactokinase: CO680_04195.
Step 2: alpha-D-Galactose 1-phosphate <=> UDP-alpha-D-galactose. UDP-glucose + alpha-D-Galactose 1-phosphate <=> D-Glucose 1-phosphate + UDP-alpha-D-galactose (R00955, EC 2.7.7.12). Catalysed by UDPglucose--hexose-1-phosphate uridylyltransferase: CO680_04190.

[UDP-Galf biosynthesis, UDP-Glc => UDP-Galf (module M01004, complete in this genome)]
Step 1: UDP-glucose <=> UDP-alpha-D-galactose (R00291, EC 5.1.3.2). Catalysed by UDP-glucose 4-epimerase: galE (CO680_00130), CO680_07325.
Step 2: UDP-alpha-D-galactose <=> UDP-alpha-D-galactofuranose (R00505, EC 5.4.99.9). Catalysed by UDP-galactopyranose mutase: glf (CO680_04625).

[Further reactions]
- D-Glucosamine 6-phosphate => D-Fructose 6-phosphate. D-Glucosamine 6-phosphate + H2O <=> D-Fructose 6-phosphate + Ammonia (R00765, EC 3.5.99.6). Catalysed by glucosamine-6-phosphate deaminase: CO680_01390.
- N-Acetyl-D-mannosamine 6-phosphate <=> N-Acetyl-D-glucosamine 6-phosphate. N-Acetyl-D-glucosamine 6-phosphate <=> N-Acetyl-D-mannosamine 6-phosphate (R02087, EC 5.1.3.9). Catalysed by N-acylglucosamine-6-phosphate 2-epimerase: CO680_08615.
- N-Acetyl-D-glucosamine 6-phosphate => D-Glucosamine 6-phosphate. N-Acetyl-D-glucosamine 6-phosphate + H2O <=> D-Glucosamine 6-phosphate + Acetate (R02059, EC 3.5.1.25). Catalysed by N-acetylglucosamine-6-phosphate deacetylase: nagA (CO680_06390).
- N-Acetyl-D-glucosamine => N-Acetyl-D-glucosamine 6-phosphate. Protein N(pi)-phospho-L-histidine + N-Acetyl-D-glucosamine <=> Protein histidine + N-Acetyl-D-glucosamine 6-phosphate (R05199, EC 2.7.1.193). Catalysed by sugar PTS system EIIA component: CO680_03165.
- N-Acetylmuramate => N-Acetylmuramic acid 6-phosphate. N-Acetylmuramate + Protein N(pi)-phospho-L-histidine <=> N-Acetylmuramic acid 6-phosphate + Protein histidine (R08559, EC 2.7.1.192). Catalysed by sugar PTS system EIIA component: CO680_03165.
- alpha-D-Glucose 6-phosphate <=> beta-D-Fructose 6-phosphate (R02740, EC 5.3.1.9). Catalysed by glucose-6-phosphate isomerase: CO680_06085.
- alpha-D-Glucose 6-phosphate <=> D-Fructose 6-phosphate (R13199, EC 5.3.1.9). Catalysed by glucose-6-phosphate isomerase: CO680_06085.
- UDP-L-arabinose <=> UDP-L-arabinofuranose (R09009, EC 5.4.99.9). Catalysed by UDP-galactopyranose mutase: glf.
- D-Mannose => D-Mannose 6-phosphate. Protein N(pi)-phospho-L-histidine + D-Mannose <=> Protein histidine + D-Mannose 6-phosphate (R02630, EC 2.7.1.191). Catalysed by mannose PTS system EIIA component: CO680_00680; mannose PTS system EIIAB component: CO680_05730; mannose PTS system EIIC component: CO680_00690, CO680_05725; mannose PTS system EIID component: CO680_05720.
- D-Fructose => D-Fructose 6-phosphate. ATP + D-Fructose <=> ADP + D-Fructose 6-phosphate (R00760, EC 2.7.1.4). Catalysed by fructokinase: CO680_07045, CO680_06175.
- D-Glucose => alpha-D-Glucose 6-phosphate. Protein N(pi)-phospho-L-histidine + D-Glucose <=> Protein histidine + alpha-D-Glucose 6-phosphate (R02738, EC 2.7.1.199). Catalysed by sugar PTS system EIIA component: CO680_03165.

[Modules complete in this genome]
- UDP-Glc biosynthesis, Glc => UDP-Glc (M00549)
- UDP-Gal biosynthesis, Gal => UDP-Gal (M00554)
- UDP-GlcNAc biosynthesis, prokaryotes, Fru-6P => UDP-GlcNAc (M00909)
- UDP-MurNAc biosynthesis, Fru-6P => UDP-MurNAc (M00995)
- UDP-Galf biosynthesis, UDP-Glc => UDP-Galf (M01004)
